Protein homeostasis > proteolysis > metallopeptidase activities
Trifolium pratense, MapMan bin assignment (PLAZA 5.0)

Identifier: 19.4.5
Parent bin: Protein homeostasis > proteolysis
Child terms with annotated genes: Protein homeostasis > proteolysis > metallopeptidase activities > M3-class metalloprotease (3); Protein homeostasis > proteolysis > metallopeptidase activities > M8-class metalloprotease (Leishmanolysin) (3); Protein homeostasis > proteolysis > metallopeptidase activities > M10-class metalloprotease (Matrixin) (12); Protein homeostasis > proteolysis > metallopeptidase activities > M16 families (8); Protein homeostasis > proteolysis > metallopeptidase activities > M48 families (8); Protein homeostasis > proteolysis > metallopeptidase activities > aminopeptidase activities (23); Protein homeostasis > proteolysis > metallopeptidase activities > carboxypeptidase activities (6); Protein homeostasis > proteolysis > metallopeptidase activities > FtsH endopeptidase activities (12)

Protein homeostasis > proteolysis > metallopeptidase activities > M3-class metalloprotease (3):
TPR.G19314, TPR.G27559, TPR.G33396

Protein homeostasis > proteolysis > metallopeptidase activities > M8-class metalloprotease (Leishmanolysin) (3):
- TPR.G15756
- TPR.G27891
- TPR.G12378

Protein homeostasis > proteolysis > metallopeptidase activities > M10-class metalloprotease (Matrixin) (12):
TPR.G31278 TPR.G19406 TPR.G23168 TPR.G8744 TPR.G23165 TPR.G28727 TPR.G40330 TPR.G23162 TPR.G25894 TPR.G17321 TPR.G17338 TPR.G17312

Protein homeostasis > proteolysis > metallopeptidase activities > M16 families (8):
- TPR.G25478
- TPR.G27380
- TPR.G27384
- TPR.G29243
- TPR.G36357
- TPR.G3704
- TPR.G3719
- TPR.G928

Protein homeostasis > proteolysis > metallopeptidase activities > M48 families (8):
- TPR.G15608
- TPR.G22298
- TPR.G23067
- TPR.G26586
- TPR.G26589
- TPR.G31349
- TPR.G36381
- TPR.G38340

Protein homeostasis > proteolysis > metallopeptidase activities > aminopeptidase activities (23):
TPR.G6536, TPR.G35179, TPR.G39611, TPR.G15463, TPR.G3545, TPR.G8755, TPR.G10423, TPR.G24862, TPR.G39435, TPR.G33391, TPR.G7218, TPR.G21147, TPR.G28250, TPR.G8767, TPR.G7601, TPR.G21284, TPR.G36562, TPR.G26135, TPR.G25946, TPR.G8758, TPR.G12767, TPR.G18691, TPR.G8745

Protein homeostasis > proteolysis > metallopeptidase activities > carboxypeptidase activities (6):
- TPR.G14416
- TPR.G17011
- TPR.G17090
- TPR.G1937
- TPR.G33884
- TPR.G38202

Protein homeostasis > proteolysis > metallopeptidase activities > FtsH endopeptidase activities (12):
- TPR.G12247
- TPR.G13266
- TPR.G1425
- TPR.G15080
- TPR.G15083
- TPR.G19240
- TPR.G23594
- TPR.G24052
- TPR.G2919
- TPR.G3050
- TPR.G33321
- TPR.G3550
